Glutathione synthesis and recycling

Organism: Drosophila melanogaster
Source: Reactome R-DME-174403; GO: glutathione metabolic process (GO:0006749)

Inferred computationally, by protein orthology, from the curated human pathway; names of forms and residue numbers follow that pathway's proteins.

References, PMID: 3053703

Parent pathway: Glutathione conjugation

Steps, following the curated links (steps without a link are placed after those that make their inputs), forming a cycle whose starting point here is arbitrary:

1. CHAC1,2 cleaves GSH to OPRO and CysGly
GSH -> CysGly + OPRO
Compartment: cytosol
Catalyst: CHAC1,2, glutathione specific gamma-glutamylcyclotransferase activity (EC 4.3.2.7)
Where:
  GSH = glutathionate(1-)
  CysGly = L-cysteinylglycine zwitterion
  OPRO = 5-oxo-L-prolinate
  CHAC1,2 = any of CHAC1 (CG10365), CHAC2 (CG2540)
References, PMID: 25931127, 19109178
Leads to: step 6, step 2

2. CNDP2:2Mn2+ dimer hydrolyses CysGly
H2O + CysGly -> L-Cys + L-glycine
Compartment: cytosol
Catalyst: CNDP2:2Mn2+ dimer, carboxypeptidase activity (EC 3.4.17.11)
Where:
  L-Cys = L-cysteine zwitterion
  L-glycine = glycine zwitterion
  CNDP2:2Mn2+ dimer = complex of 2 CNDP2, 4 Mn2+
References, PMID: 12473676
Leads to: step 4, step 3

3. GCL ligates L-Glu to L-Cys
ATP + L-Cys + L-Glu -> gGluCys + ADP + Pi
Compartment: cytosol
Catalyst: GCL, glutamate-cysteine ligase activity (EC 6.3.2.2)
Where:
  L-Glu = L-glutamate(1-)
  gGluCys = L-gamma-glutamyl-L-cysteinate(1-)
  GCL = complex of GCLM, GCLC
References, PMID: 9675072, 7826375
Follows, from another pathway: ACY1:Zn2+ dimer deacetylates NAC to L-Cys (in APAP ADME)
Leads to: step 4, step 5

4. GSS:Mg2+ dimer synthesizes GSH
ATP + gGluCys + L-glycine -> ADP + GSH + Pi
Compartment: cytosol
Catalyst: GSS:Mg2+ dimer, glutathione synthase activity (EC 6.3.2.3)
Inhibitors (-): GSH
Where:
  GSS:Mg2+ dimer = complex of 2 GSS (Gss2), 2 Mg2+
References, PMID: 10369661, 7646467
Leads to: step 1
Leads on, in another pathway, to: Glutathione conjugation of cytosolic substrates (in Glutathione conjugation); GSTs transfer GSH to NAPQI to form APAP-SG (in APAP ADME); MGST trimers conjugate GSH with luminal substrates (in Glutathione conjugation)

5. GGCT transforms gGluCys to OPRO
gGluCys -> L-Cys + OPRO
Compartment: cytosol
Catalyst: GGCT dimer, gamma-glutamylcyclotransferase activity (EC 4.3.2.9)
Where:
  GGCT dimer = complex of 2 GGCT (CG32196)
References, PMID: 17932939, 18515354
Leads to: step 6

6. OPLAH hydrolyses OPRO to L-Glu
ATP + 2 H2O + OPRO -> L-Glu + ADP + Pi
Compartment: cytosol
Catalyst: OPLAH, 5-oxoprolinase (ATP-hydrolyzing) activity (EC 3.5.2.9)
Where:
  OPLAH = complex of 2 OPLAH (CG4752)
References, PMID: 9516961
Leads to: step 3

7. GGT dimers hydrolyse GSH
GSH + H2O -> L-Glu + CysGly
Compartment: extracellular region
Catalyst: GGT dimers [plasma membrane], glutathione gamma-glutamate hydrolase (EC 3.4.19.13)
Where:
  GGT dimers = any of GGT1 dimer, GGT5 dimer, GGT3P dimer
  GGT1 dimer = complex of GGT1(1-380) (CG4829), GGT1(381-569) (CG4829)
  GGT5 dimer = complex of Homologues of GGT5(1-387), Homologues of GGT5(388-586)
  Homologues of GGT5(1-387) = any of GGT5(1-387) (CG17636), GGT5(1-387) (CG4829), GGT5(1-387) (Ggt-1), GGT5(1-387) (CG1492)
  Homologues of GGT5(388-586) = any of GGT5(388-586) (CG17636), GGT5(388-586) (CG4829), GGT5(388-586) (Ggt-1), GGT5(388-586) (CG1492)
  GGT3P dimer = complex of Homologues of GGT3P(381-568), Homologues of GGT3P(1-380)
  Homologues of GGT3P(381-568) = any of GGT3P(381-568) (CG17636), GGT3P(381-568) (CG4829), GGT3P(381-568) (Ggt-1), GGT3P(381-568) (CG1492)
  Homologues of GGT3P(1-380) = any of GGT3P(1-380) (CG17636), GGT1(1-380) (CG4829), GGT3P(1-380) (Ggt-1), GGT3P(1-380) (CG1492)
References, PMID: 19463, 9080, 8813074, 23682772, 17924658, 21712391, 18357469, 2573352

Participating genes (12): CG10365, CG1492, CG17636, CG2540, CG32196, CG4752, CG4829, Cndp2, Gclc, Gclm, Ggt-1, Gss2